2-O-alpha-Mannosyl-D-glycerate Degradation (SMP0489548, PW513403)

Organism: Paenibacillus lactis 154
Category: Metabolite Pathway / Metabolic
Propagated by homology from SMP0002108

Description
2-O-α-Mannosyl-D-glycerate (MG; also named as Alpha-Mannosylglycerate) is an organic compound that will affect the osmosis in hyperthermophilic archaea and bacteria. In E.coli, 2-O-α-mannosyl-D-glycerate PTS permease (mngA) import MG into cell, and then phosphorylate MG to 2-O-(6-phospho-α-mannosyl)-D-glycerate by phosphocarrier protein HPr. 2-O-(6-phospho-α-mannosyl)-D-glycerate is converted to glyceric acid as well as mannose 6-phosphate by alpha-mannosidase mngB. Finally, glyceric acid is catalyzed to 2-Phospho-D-glyceric acid with ATP as energy source by Glycerate kinase 2. E.coli can't use MG as osmotic stress protection, but it can use MG as a carbon source.

Proteins
Glycerate kinase; Phosphocarrier protein HPr; Transcriptional regulator, GntR family

Genes in the diagram
PaelaDRAFT_2352, PaelaDRAFT_1758, PaelaDRAFT_5853, PaelaDRAFT_4753

Compounds and other labels in the diagram
2(α-D-Mannosyl)-D-glycerate; 2-O-(6-Phospho-α-mannosyl)-D-glycerate; 2-Phospho-D-glyceric acid; Adenosine diphosphate; Adenosine triphosphate; Gluconeogenesis; Glyceric acid; Hydrogen Ion; L-Malic acid; Mannose 6-phosphate; Water

Reactions among these elements
1. Glyceric acid + Adenosine triphosphate => 2-Phospho-D-glyceric acid + Adenosine diphosphate + Hydrogen Ion; enzyme: glycerate kinase